Archaeosine-tRNA biosynthesis in Acidianus hospitalis W1

Class: tRNA modification. Proteins placed by automatic annotation (unreviewed entries).

Member: tRNA-guanine(15) transglycosylase (EC 2.4.2.48). Genes: tgtA (Ahos_0803, F4B812)
  guanosine(15) in tRNA + 7-cyano-7-carbaguanine = 7-cyano-7-carbaguanosine(15) in tRNA + guanine [RHEA:43164]
